Pathway: Pentose phosphate pathway - Vibrio anguillarum NB10
KEGG pathway vau00030
Organism: Vibrio anguillarum NB10 (Prokaryotes > Bacteria > other Gammaproteobacteria > Vibrio)
Genes are placed on KEGG's reference pathway by orthology. The organism may not use every step.
Class: Metabolism > Carbohydrate metabolism

The pentose phosphate pathway is a process of glucose turnover that produces NADPH as reducing equivalents and pentoses as essential parts of nucleotides. There are two different phases in the pathway. One is irreversible oxidative phase in which glucose-6P is converted to ribulose-5P by oxidative decarboxylation, and NADPH is generated. The other is reversible non-oxidative phase in which phosphorylated sugars are interconverted to generate xylulose-5P, ribulose-5P, and ribose-5P. Phosphoribosyl pyrophosphate (PRPP) formed from ribose-5P is an activated compound used in the biosynthesis of histidine and purine/pyrimidine nucleotides. This pathway map also shows the Entner-Doudoroff pathway where 6-P-gluconate is dehydrated and then cleaved into pyruvate and glyceraldehyde-3P.

Pentose phosphate pathway (Pentose phosphate cycle) (module M00004, complete in this genome)
Step 1: beta-D-Glucose 6-phosphate => D-Glucono-1,5-lactone 6-phosphate. beta-D-Glucose 6-phosphate + NADP+ <=> D-Glucono-1,5-lactone 6-phosphate + NADPH + H+ (R02736, EC 1.1.1.363, 1.1.1.49). Catalysed by glucose-6-phosphate 1-dehydrogenase: zwf (VANGNB10_cII0959). Alternatively: beta-D-Glucose 6-phosphate + NAD+ <=> D-Glucono-1,5-lactone 6-phosphate + NADH + H+ (R10907, EC 1.1.1.363). Catalysed by glucose-6-phosphate 1-dehydrogenase: zwf.
Step 2: D-Glucono-1,5-lactone 6-phosphate => 6-Phospho-D-gluconate. D-Glucono-1,5-lactone 6-phosphate + H2O <=> 6-Phospho-D-gluconate (R02035, EC 3.1.1.31). Catalysed by 6-phosphogluconolactonase: pgl (VANGNB10_cII0960); 6-phosphogluconolactonase: VANGNB10_cI1459c.
Step 3: 6-Phospho-D-gluconate => D-Ribulose 5-phosphate. 6-Phospho-D-gluconate + NADP+ <=> D-Ribulose 5-phosphate + CO2 + NADPH + H+ (R01528, EC 1.1.1.44). Catalysed by 6-phosphogluconate dehydrogenase: gnd (VANGNB10_cII0961). Alternatively: 6-Phospho-D-gluconate + NAD+ <=> D-Ribulose 5-phosphate + CO2 + NADH + H+ (R10221, EC 1.1.1.343). Catalysed by 6-phosphogluconate dehydrogenase: gnd.
Step 4: D-Ribulose 5-phosphate <=> D-Xylulose 5-phosphate (R01529, EC 5.1.3.1). Catalysed by ribulose-phosphate 3-epimerase: rpe (VANGNB10_cI2379c).
Step 5: From the product of step 3: D-Ribulose 5-phosphate <=> D-Ribose 5-phosphate. D-Ribose 5-phosphate <=> D-Ribulose 5-phosphate (R01056, EC 5.3.1.6). Catalysed by ribose 5-phosphate isomerase A: rpiA (VANGNB10_cI2239).
Step 6: D-Ribose 5-phosphate + D-Xylulose 5-phosphate <=> Sedoheptulose 7-phosphate + D-Glyceraldehyde 3-phosphate. Sedoheptulose 7-phosphate + D-Glyceraldehyde 3-phosphate <=> D-Ribose 5-phosphate + D-Xylulose 5-phosphate (R01641, EC 2.2.1.1). Catalysed by transketolase: tktA (VANGNB10_cI0345), tktA (VANGNB10_cII0557).
Step 7: Sedoheptulose 7-phosphate + D-Glyceraldehyde 3-phosphate <=> D-Erythrose 4-phosphate + D-Fructose 6-phosphate (R08575, EC 2.2.1.2). Catalysed by transaldolase: talB (VANGNB10_cII0556).
Step 8: D-Erythrose 4-phosphate + D-Xylulose 5-phosphate <=> D-Fructose 6-phosphate + D-Glyceraldehyde 3-phosphate. D-Fructose 6-phosphate + D-Glyceraldehyde 3-phosphate <=> D-Erythrose 4-phosphate + D-Xylulose 5-phosphate (R01067, EC 2.2.1.1). Catalysed by transketolase: tktA.
Step 9: D-Fructose 6-phosphate <=> alpha-D-Glucose 6-phosphate. alpha-D-Glucose 6-phosphate <=> D-Fructose 6-phosphate (R13199, EC 5.3.1.9). Catalysed by glucose-6-phosphate isomerase: pgi (VANGNB10_cI0252).
Step 10: alpha-D-Glucose 6-phosphate <=> beta-D-Glucose 6-phosphate (R02739, EC 5.3.1.9). Catalysed by glucose-6-phosphate isomerase: pgi.

Entner-Doudoroff pathway, glucose-6P => glyceraldehyde-3P + pyruvate (module M00008, complete in this genome)
Step 1: beta-D-Glucose 6-phosphate => D-Glucono-1,5-lactone 6-phosphate. Reaction R02736 (zwf), as in step 1 of module M00004.
Step 2: D-Glucono-1,5-lactone 6-phosphate => 6-Phospho-D-gluconate. Reaction R02035 (pgl, VANGNB10_cI1459c), as in step 2 of module M00004.
Step 3: 6-Phospho-D-gluconate => 2-Dehydro-3-deoxy-6-phospho-D-gluconate. 6-Phospho-D-gluconate <=> 2-Dehydro-3-deoxy-6-phospho-D-gluconate + H2O (R02036, EC 4.2.1.12). Catalysed by phosphogluconate dehydratase: edd (VANGNB10_cI1775).
Step 4: 2-Dehydro-3-deoxy-6-phospho-D-gluconate <=> D-Glyceraldehyde 3-phosphate + Pyruvate (R05605, EC 4.1.2.14). Catalysed by 2-dehydro-3-deoxyphosphogluconate aldolase / (4S)-4-hydroxy-2-oxoglutarate aldolase: eda (VANGNB10_cI1772c).

Formaldehyde assimilation, ribulose monophosphate pathway (module M00345, partly present)
Step 1: D-Ribulose 5-phosphate + Formaldehyde <=> D-arabino-Hex-3-ulose 6-phosphate. Reaction R05338. No gene is listed for this step.
Step 2: D-arabino-Hex-3-ulose 6-phosphate <=> D-Fructose 6-phosphate. Reaction R05339. No gene is listed for this step.
Step 3: D-Fructose 6-phosphate => D-Fructose 1,6-bisphosphate. ATP + D-Fructose 6-phosphate <=> ADP + D-Fructose 1,6-bisphosphate (R00756, EC 2.7.1.11). Catalysed by 6-phosphofructokinase 1: pfkA (VANGNB10_cI2437c).
Step 4: D-Fructose 1,6-bisphosphate <=> D-Glyceraldehyde 3-phosphate. D-Fructose 1,6-bisphosphate <=> Glycerone phosphate + D-Glyceraldehyde 3-phosphate (R01068, EC 4.1.2.13). Catalysed by fructose-bisphosphate aldolase, class II: fbaA (VANGNB10_cI0350).

Further reactions
  D-Ribose 5-phosphate <=> 5-Phospho-alpha-D-ribose 1-diphosphate. ATP + D-Ribose 5-phosphate <=> AMP + 5-Phospho-alpha-D-ribose 1-diphosphate (R01049, EC 2.7.6.1). Catalysed by ribose-phosphate pyrophosphokinase: prs (VANGNB10_cI1982).
  D-Fructose 1,6-bisphosphate => D-Fructose 6-phosphate. D-Fructose 1,6-bisphosphate + H2O <=> D-Fructose 6-phosphate + Orthophosphate (R00762, EC 3.1.3.11). Catalysed by fructose-1,6-bisphosphatase II: glpX (VANGNB10_cI2436); fructose-1,6-bisphosphatase I: fbp (VANGNB10_cI2297).
  alpha-D-Glucose 6-phosphate <=> beta-D-Fructose 6-phosphate (R02740, EC 5.3.1.9). Catalysed by glucose-6-phosphate isomerase: pgi.
  D-Gluconic acid => 6-Phospho-D-gluconate. ATP + D-Gluconic acid <=> ADP + 6-Phospho-D-gluconate (R01737, EC 2.7.1.12). Catalysed by gluconokinase: gntK? (VANGNB10_cI1774).
  D-Ribose <=> D-Ribose 5-phosphate. ATP + D-Ribose <=> ADP + D-Ribose 5-phosphate (R01051, EC 2.7.1.15). Catalysed by ribokinase: rbsK (VANGNB10_cII0967c).
  alpha-D-Ribose 1-phosphate <=> D-Ribose 5-phosphate (R01057, EC 5.4.2.2, 5.4.2.7). Catalysed by phosphoglucomutase: pgm (VANGNB10_cI1905c); phosphopentomutase: deoB (VANGNB10_cI2127c), VANGNB10_cII0157c.
  2-Deoxy-D-ribose 1-phosphate <=> 2-Deoxy-D-ribose 5-phosphate (R02749, EC 5.4.2.7). Catalysed by phosphopentomutase: deoB, VANGNB10_cII0157c.
  2-Deoxy-D-ribose 5-phosphate <=> D-Glyceraldehyde 3-phosphate. 2-Deoxy-D-ribose 5-phosphate <=> D-Glyceraldehyde 3-phosphate + Acetaldehyde (R01066, EC 4.1.2.4). Catalysed by deoxyribose-phosphate aldolase: deoC (VANGNB10_cI2129c).
  Deoxyribose <=> 2-Deoxy-D-ribose 5-phosphate. 2-Deoxy-D-ribose 5-phosphate + ADP <=> Deoxyribose + ATP (R02750, EC 2.7.1.15). Catalysed by ribokinase: rbsK.

Modules complete in this genome
  Pentose phosphate pathway (Pentose phosphate cycle) (M00004)
  PRPP biosynthesis, ribose-5P => PRPP (M00005)
  Pentose phosphate pathway, oxidative phase, glucose-6P => ribulose-5P (M00006)
  Pentose phosphate pathway, non-oxidative phase, fructose-6P => ribose-5P (M00007)
  Entner-Doudoroff pathway, glucose-6P => glyceraldehyde-3P + pyruvate (M00008)
